A KEGG organism pathway
Organism: Aerosticca soli (Prokaryotes > Bacteria > other Gammaproteobacteria > Aerosticca)
Derived from the reference map by orthology, which does not show that the pathway is active here.
Only part of this genome's gene assignments is listed here.

[Reaction sequence 1]
1. L-Serine + L-Homocysteine => L-Cystathionine. L-Serine + L-Homocysteine <=> L-Cystathionine + H2O (R01290, EC 4.2.1.22). Catalysed by cystathionine beta-synthase: ALSL_2383.
2. L-Cystathionine => L-Cysteine. L-Cystathionine + H2O <=> L-Cysteine + Ammonia + 2-Oxobutanoate (R01001, EC 4.4.1.1). Catalysed by cystathionine gamma-lyase: ALSL_0202.

[Reaction sequence 2 (genes listed for only part of it)]
1. L-Methionine => S-Adenosyl-L-methionine. Orthophosphate + Diphosphate + S-Adenosyl-L-methionine <=> ATP + L-Methionine + H2O (R00177, EC 2.5.1.6). Catalysed by S-adenosylmethionine synthetase: ALSL_0821.
2. S-Adenosyl-L-methionine => S-Adenosyl-L-homocysteine. Reaction R04858.
3. S-Adenosyl-L-homocysteine => L-Homocysteine. S-Adenosyl-L-homocysteine + H2O <=> Adenosine + L-Homocysteine (R00192, EC 3.13.2.1). Catalysed by adenosylhomocysteinase: ALSL_0682.
4. L-Serine + L-Homocysteine => L-Cystathionine. Reaction R01290 (ALSL_2383), as in step 1 of reaction sequence 1.

[Reaction sequence 3 (genes listed for only part of it)]
1. Tetrahydrofolate <=> 5,10-Methylenetetrahydrofolate. 5,10-Methylenetetrahydrofolate + Glycine + H2O <=> Tetrahydrofolate + L-Serine (R00945, EC 2.1.2.1). Catalysed by glycine hydroxymethyltransferase: ALSL_1437.
2. 5,10-Methylenetetrahydrofolate <=> 5,10-Methenyltetrahydrofolate. 5,10-Methylenetetrahydrofolate + NADP+ <=> 5,10-Methenyltetrahydrofolate + NADPH (R01220, EC 1.5.1.5). Catalysed by methylenetetrahydrofolate dehydrogenase (NADP+) / methenyltetrahydrofolate cyclohydrolase: ALSL_1521.
3. 5,10-Methenyltetrahydrofolate <=> 10-Formyltetrahydrofolate. 5,10-Methenyltetrahydrofolate + H2O <=> 10-Formyltetrahydrofolate + H+ (R01655, EC 3.5.4.9). Catalysed by methylenetetrahydrofolate dehydrogenase (NADP+) / methenyltetrahydrofolate cyclohydrolase: ALSL_1521.
4. 10-Formyltetrahydrofolate <=> Tetrahydrofolate. Reaction R00943.

[Further reactions]
  5-Methyltetrahydrofolate <=> Tetrahydrofolate. 5-Methyltetrahydrofolate + L-Homocysteine <=> Tetrahydrofolate + L-Methionine (R00946, EC 2.1.1.13). Catalysed by 5-methyltetrahydrofolate--homocysteine methyltransferase: ALSL_1773, ALSL_1774.
  Tetrahydrofolate <=> 5,10-Methylenetetrahydrofolate. [Protein]-S8-aminomethyldihydrolipoyllysine + Tetrahydrofolate <=> Dihydrolipoylprotein + 5,10-Methylenetetrahydrofolate + Ammonia (R04125, EC 2.1.2.10). Catalysed by glycine cleavage system T protein (aminomethyltransferase): ALSL_0221.
  5,10-Methylenetetrahydrofolate <=> Dihydrofolate. dUMP + 5,10-Methylenetetrahydrofolate <=> Dihydrofolate + dTMP (R02101, EC 2.1.1.45). Catalysed by thymidylate synthase: ALSL_2151.
  Dihydrofolate <=> Tetrahydrofolate. Tetrahydrofolate + NAD+ <=> Dihydrofolate + NADH + H+ (R00936, EC 1.5.1.3). Catalysed by dihydrofolate reductase: ALSL_2150.
  Dihydrofolate <=> Tetrahydrofolate. Tetrahydrofolate + NADP+ <=> Dihydrofolate + NADPH + H+ (R00939, EC 1.5.1.3). Catalysed by dihydrofolate reductase: ALSL_2150.
  5,10-Methylenetetrahydrofolate => 5-Methyltetrahydrofolate. 5-Methyltetrahydrofolate + NAD+ <=> 5,10-Methylenetetrahydrofolate + NADH + H+ (R07168, EC 1.5.1.54). Catalysed by methylenetetrahydrofolate reductase (NADH): ALSL_0671.
  5,10-Methenyltetrahydrofolate => Folinic acid. Folinic acid <=> 5,10-Methenyltetrahydrofolate + H2O (R02300, EC 2.1.2.10). Catalysed by glycine cleavage system T protein (aminomethyltransferase): ALSL_0221.
  Folinic acid => 5,10-Methenyltetrahydrofolate. ATP + Folinic acid + H+ <=> ADP + Orthophosphate + 5,10-Methenyltetrahydrofolate (R02301, EC 6.3.3.2). Catalysed by 5-formyltetrahydrofolate cyclo-ligase: ALSL_2278.
  5,10-Methenyltetrahydrofolate => Tetrahydrofolate. 5'-Phosphoribosylglycinamide + 5,10-Methenyltetrahydrofolate + H2O <=> 5'-Phosphoribosyl-N-formylglycinamide + Tetrahydrofolate (R04326, EC 2.1.2.2). Catalysed by phosphoribosylglycinamide formyltransferase 1: ALSL_0839.
  10-Formyltetrahydrofolate <=> Tetrahydrofolate. 10-Formyltetrahydrofolate + 5'-Phosphoribosylglycinamide <=> Tetrahydrofolate + 5'-Phosphoribosyl-N-formylglycinamide (R04325, EC 2.1.2.2). Catalysed by phosphoribosylglycinamide formyltransferase 1: ALSL_0839.
  10-Formyltetrahydrofolate <=> Tetrahydrofolate. 10-Formyltetrahydrofolate + 1-(5'-Phosphoribosyl)-5-amino-4-imidazolecarboxamide <=> Tetrahydrofolate + 1-(5'-Phosphoribosyl)-5-formamido-4-imidazolecarboxamide (R04560, EC 2.1.2.3). Catalysed by phosphoribosylaminoimidazolecarboxamide formyltransferase / IMP cyclohydrolase: ALSL_0137.
  Folate => Tetrahydrofolate. Tetrahydrofolate + 2 NAD+ <=> Folate + 2 NADH + 2 H+ (R00937, EC 1.5.1.3). Catalysed by dihydrofolate reductase: ALSL_2150.
  Folate => Tetrahydrofolate. Tetrahydrofolate + 2 NADP+ <=> Folate + 2 NADPH + 2 H+ (R00940, EC 1.5.1.3). Catalysed by dihydrofolate reductase: ALSL_2150.
  Folate <=> Dihydrofolate. Dihydrofolate + NAD+ <=> Folate + NADH + H+ (R02235, EC 1.5.1.3). Catalysed by dihydrofolate reductase: ALSL_2150.
  Folate <=> Dihydrofolate. Dihydrofolate + NADP+ <=> Folate + NADPH + H+ (R02236, EC 1.5.1.3). Catalysed by dihydrofolate reductase: ALSL_2150.

[Other genes on the map]
  ALSL_1993: glycine dehydrogenase [decarboxylating] [K00281; EC 1.4.4.2]
  ALSL_0626: dihydrolipoamide dehydrogenase of 2-oxoglutarate dehydrogenase [K00382; EC 1.8.1.4]
  ALSL_0846: dihydrolipoamide dehydrogenase of pyruvate dehydrogenase complex [K00382; EC 1.8.1.4]
  ALSL_0222: glycine cleavage system H protein [K02437]

The pathway described above: One carbon pool by folate - Aerosticca soli
KEGG pathway rbd00670
Class: Metabolism > Metabolism of cofactors and vitamins

[Modules complete in this genome]
  Cysteine biosynthesis, homocysteine + serine => cysteine (M00338)
  Glycine cleavage system (M00621)
